MapMan bin: RNA biosynthesis > transcriptional regulation > transcription factor (TCX/CPP)
Species: Arabidopsis thaliana
Database: MapMan bin assignment (PLAZA 5.0)
Identifier: 15.5.9
Parent bin: RNA biosynthesis > transcriptional regulation

Genes assigned to this bin (8):
SOL1 AT3G16160 TCX2 AT5G25790 AT4G29000 TSO1 AT2G20110 AT3G04850
